Exopolysaccharide biosynthesis - Neptunomonas concharum
KEGG pathway ncu00543
Organism: Neptunomonas concharum (Prokaryotes > Bacteria > other Gammaproteobacteria > Neptunomonas)
Projected from a reference pathway through KEGG orthologs, so not all of it need apply to this organism.
Class: Metabolism > Glycan biosynthesis and metabolism

Genes
  cysE (F0U83_02245): serine O-acetyltransferase [K00640; EC 2.3.1.30]
